MapMan bin: Vesicle trafficking > post-Golgi trafficking > vesicle tethering > RAB-GTPase activities
Species: Hordeum vulgare
Database: MapMan bin assignment (PLAZA 5.0)
Identifier: 22.3.4.1
Parent bin: Vesicle trafficking > post-Golgi trafficking > vesicle tethering
Child terms with annotated genes: Vesicle trafficking > post-Golgi trafficking > vesicle tethering > RAB-GTPase activities > A-class RAB GTPase (17); Vesicle trafficking > post-Golgi trafficking > vesicle tethering > RAB-GTPase activities > B-class RAB GTPase (2); Vesicle trafficking > post-Golgi trafficking > vesicle tethering > RAB-GTPase activities > C-class RAB GTPase (3); Vesicle trafficking > post-Golgi trafficking > vesicle tethering > RAB-GTPase activities > D-class RAB GTPase (5); Vesicle trafficking > post-Golgi trafficking > vesicle tethering > RAB-GTPase activities > E-class RAB GTPase (3); Vesicle trafficking > post-Golgi trafficking > vesicle tethering > RAB-GTPase activities > F-class RAB GTPase (4); Vesicle trafficking > post-Golgi trafficking > vesicle tethering > RAB-GTPase activities > G-class RAB GTPase (5); Vesicle trafficking > post-Golgi trafficking > vesicle tethering > RAB-GTPase activities > H-class RAB GTPase (2)

Vesicle trafficking > post-Golgi trafficking > vesicle tethering > RAB-GTPase activities > A-class RAB GTPase (17):
- Horvu_MOREX_7H01G376000
- Horvu_MOREX_3H01G360300
- Horvu_MOREX_7H01G538900
- Horvu_MOREX_1H01G567900
- Horvu_MOREX_5H01G296500
- Horvu_MOREX_7H01G519400
- Horvu_MOREX_1H01G017300
- Horvu_MOREX_2H01G184000
- Horvu_MOREX_5H01G477100
- Horvu_MOREX_3H01G430100
- Horvu_MOREX_3H01G526900
- Horvu_MOREX_5H01G313300
- Horvu_MOREX_1H01G218900
- Horvu_MOREX_5H01G716700
- Horvu_MOREX_1H01G221800
- Horvu_MOREX_7H01G322700
- Horvu_MOREX_5H01G681300

Vesicle trafficking > post-Golgi trafficking > vesicle tethering > RAB-GTPase activities > B-class RAB GTPase (2):
Horvu_MOREX_2H01G490600, Horvu_MOREX_6H01G304700

Vesicle trafficking > post-Golgi trafficking > vesicle tethering > RAB-GTPase activities > C-class RAB GTPase (3):
- Horvu_MOREX_1H01G240100
- Horvu_MOREX_2H01G797200
- Horvu_MOREX_4H01G464600

Vesicle trafficking > post-Golgi trafficking > vesicle tethering > RAB-GTPase activities > D-class RAB GTPase (5):
Horvu_MOREX_1H01G017200, Horvu_MOREX_3H01G288300, Horvu_MOREX_3H01G062400, Horvu_MOREX_3H01G062600, Horvu_MOREX_2H01G463200

Vesicle trafficking > post-Golgi trafficking > vesicle tethering > RAB-GTPase activities > E-class RAB GTPase (3):
Horvu_MOREX_5H01G671500, Horvu_MOREX_3H01G535100, Horvu_MOREX_1H01G461600

Vesicle trafficking > post-Golgi trafficking > vesicle tethering > RAB-GTPase activities > F-class RAB GTPase (4):
- Horvu_MOREX_4H01G018900
- Horvu_MOREX_4H01G413800
- Horvu_MOREX_5H01G015700
- Horvu_MOREX_7H01G610100

Vesicle trafficking > post-Golgi trafficking > vesicle tethering > RAB-GTPase activities > G-class RAB GTPase (5):
- Horvu_MOREX_1H01G492100
- Horvu_MOREX_1H01G519200
- Horvu_MOREX_3H01G198300
- Horvu_MOREX_3H01G401800
- Horvu_MOREX_3H01G430900

Vesicle trafficking > post-Golgi trafficking > vesicle tethering > RAB-GTPase activities > H-class RAB GTPase (2):
Horvu_MOREX_4H01G460000, Horvu_MOREX_2H01G326600
